# Citrate cycle (TCA cycle) - Pseudanabaenococcus habilitatus
KEGG pathway synp00020
Organism: Pseudanabaenococcus habilitatus (Prokaryotes > Bacteria > Cyanobacteriota > Pseudanabaenococcus)
Derived from the reference map by orthology, which does not show that the pathway is active here.
Class: Metabolism > Carbohydrate metabolism

The citrate cycle (TCA cycle, Krebs cycle) is an important aerobic pathway for the final steps of the oxidation of carbohydrates and fatty acids. The cycle starts with acetyl-CoA, the activated form of acetate, derived from glycolysis and pyruvate oxidation for carbohydrates and from beta oxidation of fatty acids. The two-carbon acetyl group in acetyl-CoA is transferred to the four-carbon compound of oxaloacetate to form the six-carbon compound of citrate. In a series of reactions two carbons in citrate are oxidized to CO2 and the reaction pathway supplies NADH for use in the oxidative phosphorylation and other metabolic processes. The pathway also supplies important precursor metabolites including 2-oxoglutarate. At the end of the cycle the remaining four-carbon part is transformed back to oxaloacetate. According to the genome sequence data, many organisms seem to lack genes for the full cycle, but contain genes for specific segments.

## Citrate cycle, first carbon oxidation, oxaloacetate => 2-oxoglutarate (module M00010, complete in this genome)
1. Oxaloacetate + Acetyl-CoA <=> Citrate. Citrate + CoA <=> Acetyl-CoA + H2O + Oxaloacetate (R00351, EC 2.3.3.5). Catalysed by 2-methylcitrate synthase: Syn7502_03040.
2. Citrate <=> Isocitrate. Citrate <=> cis-Aconitate + H2O (R01325, EC 4.2.1.3). Catalysed by aconitate hydratase 2 / 2-methylisocitrate dehydratase: Syn7502_02014. Then: Isocitrate <=> cis-Aconitate + H2O (R01900, EC 4.2.1.3). Catalysed by aconitate hydratase 2 / 2-methylisocitrate dehydratase: Syn7502_02014. Alternatively: Citrate <=> Isocitrate (R01324, EC 4.2.1.3). Catalysed by aconitate hydratase 2 / 2-methylisocitrate dehydratase: Syn7502_02014.
3. Isocitrate <=> 2-Oxoglutarate. Isocitrate + NAD+ <=> 2-Oxoglutarate + CO2 + NADH + H+ (R00709, EC 1.1.1.41). Catalysed by isocitrate dehydrogenase (NAD+): Syn7502_00041.

## Pyruvate oxidation, pyruvate => acetyl-CoA (module M00307, complete in this genome)
1. Pyruvate + Thiamin diphosphate => 2-(alpha-Hydroxyethyl)thiamine diphosphate. Pyruvate + Thiamin diphosphate <=> 2-(alpha-Hydroxyethyl)thiamine diphosphate + CO2 (R00014, EC 1.2.4.1). Catalysed by pyruvate dehydrogenase E1 component subunit alpha: Syn7502_02584; pyruvate dehydrogenase E1 component subunit beta: Syn7502_00271.
2. 2-(alpha-Hydroxyethyl)thiamine diphosphate + Enzyme N6-(lipoyl)lysine <=> [Dihydrolipoyllysine-residue acetyltransferase] S-acetyldihydrolipoyllysine + Thiamin diphosphate (R03270, EC 1.2.4.1). Catalysed by pyruvate dehydrogenase E1 component subunit alpha: Syn7502_02584; pyruvate dehydrogenase E1 component subunit beta: Syn7502_00271.
3. [Dihydrolipoyllysine-residue acetyltransferase] S-acetyldihydrolipoyllysine <=> Acetyl-CoA + Enzyme N6-(dihydrolipoyl)lysine. Acetyl-CoA + Enzyme N6-(dihydrolipoyl)lysine <=> CoA + [Dihydrolipoyllysine-residue acetyltransferase] S-acetyldihydrolipoyllysine (R02569, EC 2.3.1.12). Catalysed by pyruvate dehydrogenase E2 component (dihydrolipoyllysine-residue acetyltransferase): Syn7502_00631.
  Alternative to steps 1-3: Pyruvate => Acetyl-CoA. Pyruvate + CoA + NAD+ <=> Acetyl-CoA + CO2 + NADH + H+ (R00209, EC 1.2.1.104). Catalysed by pyruvate dehydrogenase E1 component subunit alpha: Syn7502_02584; pyruvate dehydrogenase E1 component subunit beta: Syn7502_00271; dihydrolipoyl dehydrogenase: Syn7502_01065; pyruvate dehydrogenase E2 component (dihydrolipoyllysine-residue acetyltransferase): Syn7502_00631.
4. Enzyme N6-(dihydrolipoyl)lysine <=> Enzyme N6-(lipoyl)lysine. Enzyme N6-(dihydrolipoyl)lysine + NAD+ <=> Enzyme N6-(lipoyl)lysine + NADH + H+ (R07618, EC 1.8.1.4). Catalysed by dihydrolipoyl dehydrogenase: Syn7502_01065.

## Citrate cycle (TCA cycle, Krebs cycle) (module M00009, partly present)
1. Acetyl-CoA + Oxaloacetate <=> Citrate. Reaction R00351 (Syn7502_03040), as in step 1 of module M00010.
2. Citrate <=> Isocitrate. Reaction R01325 (Syn7502_02014), as in step 2 of module M00010. Then: Reaction R01900 (Syn7502_02014), as in step 2 of module M00010. Alternatively: Reaction R01324 (Syn7502_02014), as in step 2 of module M00010.
3. Isocitrate <=> 2-Oxoglutarate. Reaction R00709 (Syn7502_00041), as in step 3 of module M00010.
4. 2-Oxoglutarate + Enzyme N6-(lipoyl)lysine => [Dihydrolipoyllysine-residue succinyltransferase] S-succinyldihydrolipoyllysine. Reaction R00621 then R03316 or R01700. No gene is listed for this step.
5. [Dihydrolipoyllysine-residue succinyltransferase] S-succinyldihydrolipoyllysine <=> Succinyl-CoA + Enzyme N6-(dihydrolipoyl)lysine. Reaction R02570. No gene is listed for this step.
6. Enzyme N6-(dihydrolipoyl)lysine <=> Enzyme N6-(lipoyl)lysine. Reaction R07618 (Syn7502_01065), as in step 4 of module M00307.
7. Succinyl-CoA <=> Succinate. Reaction R00405 or R00432 or R00727 or R10343. No gene is listed for this step.
8. Succinate <=> Fumarate. Quinone + Succinate <=> Hydroquinone + Fumarate (R02164, EC 1.3.5.1). Catalysed by succinate dehydrogenase flavoprotein subunit: Syn7502_02107; succinate dehydrogenase iron-sulfur subunit: Syn7502_02951; succinate dehydrogenase cytochrome b subunit: Syn7502_00059.
9. Fumarate <=> (S)-Malate. (S)-Malate <=> Fumarate + H2O (R01082, EC 4.2.1.2). Catalysed by fumarate hydratase, class II: Syn7502_01426.
10. (S)-Malate <=> Oxaloacetate. (S)-Malate + NAD+ <=> Oxaloacetate + NADH + H+ (R00342, EC 1.1.1.37). Catalysed by malate dehydrogenase: Syn7502_00257.

## Compounds on the reference map, across all species
Pyruvate; Acetyl-CoA; 2-Oxoglutarate; Oxaloacetate; Succinate; Thiamin diphosphate; Phosphoenolpyruvate; Succinyl-CoA; Fumarate; (S)-Malate; Citrate; Isocitrate; cis-Aconitate; 2-(alpha-Hydroxyethyl)thiamine diphosphate; Oxalosuccinate; 3-Carboxy-1-hydroxypropyl-ThPP; Enzyme N6-(lipoyl)lysine; Enzyme N6-(dihydrolipoyl)lysine; [Dihydrolipoyllysine-residue succinyltransferase] S-succinyldihydrolipoyllysine; [Dihydrolipoyllysine-residue acetyltransferase] S-acetyldihydrolipoyllysine

## Modules complete in this genome
  Citrate cycle, first carbon oxidation, oxaloacetate => 2-oxoglutarate (M00010)
  Pyruvate oxidation, pyruvate => acetyl-CoA (M00307)

## Related pathways
  Glycolysis / Gluconeogenesis; Ascorbate and aldarate metabolism; Fatty acid biosynthesis; Fatty acid degradation; Oxidative phosphorylation; Arginine biosynthesis; Alanine, aspartate and glutamate metabolism; Valine, leucine and isoleucine degradation; Tyrosine metabolism; D-Amino acid metabolism; Glyoxylate and dicarboxylate metabolism
